MapMan bin: Protein modification > glycosylation > O-linked glycosylation > serine/threonine O-linked glycosylation > O-fucosyltransferase (SPY)
Species: Lactuca sativa
Database: MapMan bin assignment (PLAZA 5.0)
Identifier: 18.1.2.2.1
Parent bin: Protein modification > glycosylation > O-linked glycosylation > serine/threonine O-linked glycosylation

Genes assigned to this bin (1):
- Lsat_1_v5_gn_8_74960
